One subsystem of AGORA2 Enterococcus faecalis ERR1203931, a genome-scale metabolic model of Enterococcus faecalis ERR1203931, version 2.01: 5 reactions and 5 genes.

reaction | equation | compartment | EC | gene rule | PMID
Hydroxymethylglutaryl CoA synthase | CoA + H+ + Hydroxymethylglutaryl-CoA <=> Acetoacetyl-CoA + Acetyl-CoA + H2O | cytosol | 2.3.3.10 | ERR1203931.contigs.RAST.CDS.1997 | -
Mevalonate Kinase (ATP) Cytosol | ATP + (R)-mevalonate => (R)-5-phosphonatomevalonate(3-) + ADP + H+ | cytosol | - | ERR1203931.contigs.RAST.CDS.2086 | -
Phosphomevalonate Kinase, Cytosol | (R)-5-phosphonatomevalonate(3-) + ATP => (R)-5-Diphosphomevalonate + ADP | cytosol | - | ERR1203931.contigs.RAST.CDS.2088 | -
Diphosphomevalonate Decarboxylase, Cytosol | (R)-5-Diphosphomevalonate + ATP => ADP + CO2 + Isopentenyl diphosphate + phosphate | cytosol | - | ERR1203931.contigs.RAST.CDS.2087 | -
Isopentenyl-Diphosphate D-Isomerase | Isopentenyl diphosphate <=> Dimethylallyl diphosphate | cytosol | 5.3.3.2 | ERR1203931.contigs.RAST.CDS.2089 | -

Genes: ERR1203931.contigs.RAST.CDS.2087, ERR1203931.contigs.RAST.CDS.1997, ERR1203931.contigs.RAST.CDS.2089, ERR1203931.contigs.RAST.CDS.2086, ERR1203931.contigs.RAST.CDS.2088

Subsystem: Squalene and cholesterol synthesis